Formaldehyde degradation in Bradyrhizobium pachyrhizi

Class: One-carbon metabolism. Proteins placed by automatic annotation (unreviewed entries).

Sub-pathway: formate from formaldehyde (glutathione route)
Step 1 of 3: S-(hydroxymethyl)glutathione synthase (EC 4.4.1.22). Genes: gfa (GPL21_19160, A0A0R3BTW2)
  S-(hydroxymethyl)glutathione = glutathione + formaldehyde [RHEA:22488]
